Organism: Calderihabitans maritimus. Proteins placed by automatic annotation (unreviewed entries).

Sub-pathway: dimethylallyl diphosphate from (2E)-4-hydroxy-3-methylbutenyl diphosphate
Step 1 of 1: 4-hydroxy-3-methylbut-2-enyl diphosphate reductase (EC 1.17.7.4). Genes: ispH (KKC1_23680, A0A1Z5HUL2)
  isopentenyl diphosphate + 2 oxidized [2Fe-2S]-[ferredoxin] + H2O = (2E)-4-hydroxy-3-methylbut-2-enyl diphosphate + 2 reduced [2Fe-2S]-[ferredoxin] + 2 H(+) [RHEA:24488]
  dimethylallyl diphosphate + 2 oxidized [2Fe-2S]-[ferredoxin] + H2O = (2E)-4-hydroxy-3-methylbut-2-enyl diphosphate + 2 reduced [2Fe-2S]-[ferredoxin] + 2 H(+) [RHEA:24825]

Pathway: dimethylallyl diphosphate biosynthesis (isoprenoid biosynthesis) in Calderihabitans maritimus.
